A KEGG organism pathway
Organism: Populus trichocarpa (black cottonwood) (Eukaryotes > Plants > Eudicots > Willow family)
Genes are placed on KEGG's reference pathway by orthology. The organism may not use every step.

Reaction sequence 1
(1) Uracil <=> 5,6-Dihydrouracil. 5,6-Dihydrouracil + NADP+ <=> Uracil + NADPH + H+ (R00978, EC 1.3.1.2). Catalysed by dihydropyrimidine dehydrogenase (NADP+): 18105605, 7486698.
(2) 5,6-Dihydrouracil => 3-Ureidopropionate. 5,6-Dihydrouracil + H2O <=> 3-Ureidopropionate (R02269, EC 3.5.2.2). Catalysed by dihydropyrimidinase: 7454881, 7480110.
(3) 3-Ureidopropionate => beta-Alanine. 3-Ureidopropionate + H2O <=> beta-Alanine + CO2 + Ammonia (R00905, EC 3.5.1.6). Catalysed by beta-ureidopropionase: 7486066.
(4) New starting compound: Thymine => (R)-5,6-Dihydrothymine. (R)-5,6-Dihydrothymine + NADP+ <=> Thymine + NADPH + H+ (R01415, EC 1.3.1.2). Catalysed by dihydropyrimidine dehydrogenase (NADP+): 18105605, 7486698.
(5) (R)-5,6-Dihydrothymine => (R)-3-Ureidoisobutyrate. (R)-5,6-Dihydrothymine + H2O <=> (R)-3-Ureidoisobutyrate (R03055, EC 3.5.2.2). Catalysed by dihydropyrimidinase: 7454881, 7480110.
(6) (R)-3-Ureidoisobutyrate => (R)-3-Amino-2-methylpropanoate. (R)-3-Ureidoisobutyrate + H2O <=> (R)-3-Amino-2-methylpropanoate + CO2 + Ammonia (R04666, EC 3.5.1.6). Catalysed by beta-ureidopropionase: 7486066.

Reaction sequence 2 (genes listed for only part of it)
(1) Pantothenate => D-4'-Phosphopantothenate. ATP + Pantothenate <=> ADP + D-4'-Phosphopantothenate (R03018, EC 2.7.1.33). Catalysed by type II pantothenate kinase: 7460779, 7473222.
(2) D-4'-Phosphopantothenate => (R)-4'-Phosphopantothenoyl-L-cysteine. ATP + D-4'-Phosphopantothenate + L-Cysteine <=> AMP + Diphosphate + (R)-4'-Phosphopantothenoyl-L-cysteine (R04230, EC 6.3.2.51). Catalysed by phosphopantothenate---cysteine ligase (ATP): 7463190, 7469116.
(3) (R)-4'-Phosphopantothenoyl-L-cysteine => Pantetheine 4'-phosphate. (R)-4'-Phosphopantothenoyl-L-cysteine <=> Pantetheine 4'-phosphate + CO2 (R03269, EC 4.1.1.36). Catalysed by phosphopantothenoylcysteine decarboxylase: 7454680.
(4) Pantetheine 4'-phosphate <=> Dephospho-CoA. Reaction R03035. No gene is listed for this step.
(5) Dephospho-CoA => CoA. ATP + Dephospho-CoA <=> ADP + CoA (R00130, EC 2.7.1.24). Catalysed by dephospho-CoA kinase: 7489576.

Reaction sequence 3 (genes listed for only part of it)
(1) 3-Methyl-2-oxobutanoic acid => 2-Dehydropantoate. 5,10-Methylenetetrahydrofolate + 3-Methyl-2-oxobutanoic acid + H2O <=> Tetrahydrofolate + 2-Dehydropantoate (R01226, EC 2.1.2.11). Catalysed by 3-methyl-2-oxobutanoate hydroxymethyltransferase: 7494115.
(2) 2-Dehydropantoate <=> (R)-Pantoate. Reaction R02472. No gene is listed for this step.
(3) New starting compound: Spermine => 3-Aminopropanal. Spermine + Oxygen + H2O <=> Spermidine + 3-Aminopropanal + Hydrogen peroxide (R09076, EC 1.5.3.17). Catalysed by polyamine oxidase: 18106497, 7464825, 7468334, 7468715.
(4) 3-Aminopropanal => beta-Alanine. 3-Aminopropanal + NAD+ + H2O <=> beta-Alanine + NADH + H+ (R00904, EC 1.2.1.3). Catalysed by aldehyde dehydrogenase (NAD+): 18095692, 7453761, 7460961, 7466457, 7479170, 7480051, 7480157, 7481430, 7483487.
(5) (R)-Pantoate + beta-Alanine => Pantothenate. ATP + (R)-Pantoate + beta-Alanine <=> AMP + Diphosphate + Pantothenate (R02473, EC 6.3.2.1). Catalysed by pantoate--beta-alanine ligase: 7488621.

Further reactions
* L-Valine <=> 3-Methyl-2-oxobutanoic acid. L-Valine + 2-Oxoglutarate <=> 3-Methyl-2-oxobutanoic acid + L-Glutamate (R01214, EC 2.6.1.42). Catalysed by branched-chain amino acid aminotransferase: 18102075, 7465551, 7467241, 7469663.
* Pantetheine 4'-phosphate <=> Dephospho-CoA. Dephospho-CoA + H2O <=> Pantetheine 4'-phosphate + AMP (R03036, EC 3.6.1.9). Catalysed by ectonucleotide pyrophosphatase/phosphodiesterase family member 1/3: 18107690, 7484671.
* Pyruvate => (S)-2-Acetolactate. (S)-2-Acetolactate + CO2 <=> 2 Pyruvate (R00226, EC 2.2.1.6). Catalysed by acetolactate synthase I/II/III large subunit: 7454722, 7484477; acetolactate synthase I/III small subunit: 7459934, 7462122, 7464592.
* (S)-2-Acetolactate => (R)-2,3-Dihydroxy-3-methylbutanoate. (R)-2,3-Dihydroxy-3-methylbutanoate + NADP+ <=> (S)-2-Acetolactate + NADPH + H+ (R04439, EC 1.1.1.86). Catalysed by ketol-acid reductoisomerase: 18097473, 18103025.
* (R)-2,3-Dihydroxy-3-methylbutanoate => 3-Methyl-2-oxobutanoic acid. (R)-2,3-Dihydroxy-3-methylbutanoate <=> 3-Methyl-2-oxobutanoic acid + H2O (R04441, EC 4.2.1.9). Catalysed by dihydroxy-acid dehydratase: 7460521, 7478279.
* Pantetheine => Pantetheine 4'-phosphate. ATP + Pantetheine <=> ADP + Pantetheine 4'-phosphate (R02971, EC 2.7.1.33). Catalysed by type II pantothenate kinase: 7460779, 7473222.
* N-((R)-Pantothenoyl)-L-cysteine => (R)-4'-Phosphopantothenoyl-L-cysteine. ATP + N-((R)-Pantothenoyl)-L-cysteine <=> ADP + (R)-4'-Phosphopantothenoyl-L-cysteine (R04391, EC 2.7.1.33). Catalysed by type II pantothenate kinase: 7460779, 7473222.

The pathway described above: Pantothenate and CoA biosynthesis - Populus trichocarpa (black cottonwood)
KEGG pathway pop00770
Class: Metabolism > Metabolism of cofactors and vitamins

Modules complete in this genome
* Valine/isoleucine biosynthesis, pyruvate => valine / 2-oxobutanoate => isoleucine (M00019)
* Pyrimidine degradation, uracil => beta-alanine, thymine => 3-aminoisobutanoate (M00046)
